Organism: Medicago truncatula
Source: MapMan bin assignment (PLAZA 5.0)

Genes assigned to this bin (1):
- Medtr5g023180

MapMan bin: Protein modification > cysteine disulfide formation > chloroplast > thiol-disulfide oxidoreductase (LTO1)
Identifier: 18.12.2.1
Parent bin: Protein modification > cysteine disulfide formation > chloroplast
